Tetrahydrofolate biosynthesis in Agromyces kandeliae

Class: Cofactor biosynthesis. Proteins placed by automatic annotation (unreviewed entries).

Sub-pathway: 2-amino-4-hydroxy-6-hydroxymethyl-7,8-dihydropteridine diphosphate from 7,8-dihydroneopterin triphosphate
Step 3 of 4: dihydroneopterin aldolase (EC 4.1.2.25). Genes: folB (GJR97_11640, A0A6L5R2Z0)
  7,8-dihydroneopterin = 6-hydroxymethyl-7,8-dihydropterin + glycolaldehyde [RHEA:10540]
Step 4 of 4: 2-amino-4-hydroxy-6-hydroxymethyldihydropteridine diphosphokinase (EC 2.7.6.3). Genes: folK (GJR97_11635, A0A6L5R4U4)
  6-hydroxymethyl-7,8-dihydropterin + ATP = (7,8-dihydropterin-6-yl)methyl diphosphate + AMP + H(+) [RHEA:11412]

Sub-pathway: 7,8-dihydrofolate from 2-amino-4-hydroxy-6-hydroxymethyl-7,8-dihydropteridine diphosphate and 4-aminobenzoate
Step 1 of 2: dihydropteroate synthase (EC 2.5.1.15). Genes: folP (GJR97_11645, A0A6L5R317)
  (7,8-dihydropterin-6-yl)methyl diphosphate + 4-aminobenzoate = 7,8-dihydropteroate + diphosphate [RHEA:19949]

Sub-pathway: 5,6,7,8-tetrahydrofolate from 7,8-dihydrofolate
Step 1 of 1: dihydrofolate reductase (EC 1.5.1.3). Genes: GJR97_02635 (A0A6L5QY43)
  (6S)-5,6,7,8-tetrahydrofolate + NADP(+) = 7,8-dihydrofolate + NADPH + H(+) [RHEA:15009]

Not placed at a step:
Other members. Genes: folP (GJR97_10420, A0A6L5R2A9)
